Organism: Allochromatium vinosum DSM 180, genome GCF_000025485.1 (Gammaproteobacteria); 4 of 11 orthologous groups of one pathway present.

- SsnA, Cytosine deaminase (COG0402; EC 3.5.4.1): ALVIN_RS09890 (WP_012971187.1, 436 aa)
- PyrR, Uracil phosphoribosyltransferase (COG2065; EC 2.4.2.9): ALVIN_RS01015 (WP_012969445.1, 179 aa)
- NrdB, Ribonucleotide reductase beta subunit (COG0208; EC 1.17.4.1): ALVIN_RS08220 (WP_012970865.1, 458 aa)
- NrdA, Ribonucleotide reductase alpha subunit (COG0209; EC 1.17.4.1): ALVIN_RS09175 (WP_012971045.1, 985 aa)
Not found in this genome: Cdd (COG0295), Upp (COG0035), Udk (COG0572), DeoA (COG0213), Tdk (COG1435), Udp (COG2820), URH1 (COG1957)

Pathway or system: Pyrimidine salvage.
